Histidine metabolism in Staphylococcus hominis VCU122
Subsystem of AGORA2 Staphylococcus hominis VCU122, a genome-scale metabolic model of Staphylococcus hominis VCU122, version 2.01. It holds 4 reactions and 10 genes.

1. formimidoylglutamase, EC 3.5.3.8
   N-Formimidoyl-L-glutamate + H2O + H+ => Formamide + L-glutamate  (cytosol)
   Genes: SEVCU122_RS10315 or SEVCU122_RS04235

2. Imidazole Acetaldeyde Dehydrogenase, EC 1.2.1.3
   H2O + imidazole-4-acetaldehyde + NAD+ => 2 H+ + imidazol-4-ylacetate + NADH  (cytosol)
   Genes: WP_002488147.1 or SEVCU122_RS01270 or WP_002454850.1 or SEVCU122_RS02255 or WP_002454854.1 or EGX58_RS08525

3. iad[c] amidohydrolase, EC 3.5.1.4
   H2O + Indole-3-acetamide => indole-3-acetate + Ammonium  (cytosol)
   Genes: SEVCU122_RS01370

4. N-Formyl-L-aspartate amidohydrolase
   H2O + N-Formyl-L-aspartate <=> L-aspartate + Formate  (cytosol)
   Genes: SEVCU122_RS01260